# ECM-receptor interaction - Acanthisitta chloris (rifleman)
KEGG pathway achl04512
Organism: Acanthisitta chloris (rifleman) (Eukaryotes > Animals > Birds > Passeriformes)
The steps and any description are KEGG's general ones. This genome's genes are matched to them by orthology.
Class: Environmental Information Processing > Signaling molecules and interaction

Interactions and regulation (reference wiring, genes placed by orthology)
COL1A2 group (COL1A2, COL4A6, COL4A5, COL4A1, COL6A3, COL6A1, COL6A2, COL9A3, COL9A1, COL9A2, 103807837 [COL1A], 103797759 [COL4A], 103812170 [COL4A]) activates the complex of ITGB1 + ITGA1.
LAMA2 group (LAMA2, LAMA1, LAMA5, LAMA3, LAMB3, LAMB4, LAMC3, 103800166 [LAMC1], 103811013 [LAMA4]) activates the complex of ITGB1 + ITGA1.
COL1A2 group activates the complex of ITGA2 + ITGB1.
LAMA2 group activates the complex of ITGA2 + ITGB1.
FN1 activates the complex of ITGA8 + ITGB1.
VTN activates the complex of ITGA8 + ITGB1.
TNN/TNR/103803116 [TN] activates the complex of ITGA8 + ITGB1.
The complex of NPNT + FREM2 + 103810681 [FRAS1] activates the complex of ITGA8 + ITGB1.
VTN activates the complex of ITGAV + ITGB3.
FN1 activates the complex of ITGAV + ITGB3.
VWF activates the complex of ITGAV + ITGB3.
SPP1 activates the complex of ITGAV + ITGB3.
IBSP activates the complex of ITGAV + ITGB3.
103801438 [MEPE] activates the complex of ITGAV + ITGB3.
COL1A2 group activates SDC1/SDC4.
FN1 activates SDC1/SDC4.
CHAD activates the complex of ITGA2 + ITGB1.
LAMA2 group activates ITGB1.
THBS1 group (THBS1, COMP, THBS4, THBS2, THBS3) activates ITGB1.
COL1A2 group activates ITGB1.
TNN/TNR/103803116 [TN] activates the complex of ITGA9 + ITGB1.
SPP1 activates the complex of ITGA9 + ITGB1.
COL1A2 group activates the complex of ITGA9 + ITGB1.
LAMA2 group activates the complex of ITGA9 + ITGB1.
TNN/TNR/103803116 [TN] activates the complex of ITGAV + ITGB3.
THBS1 group activates the complex of ITGAV + ITGB3.
VTN activates ITGB3.
FN1 activates ITGB3.
VWF activates ITGB3.
THBS1 group activates ITGB3.
THBS1 group activates SDC1/SDC4.
TNN/TNR/103803116 [TN] activates SDC1/SDC4.
LAMA2 group activates SV2C.
FN1 activates ITGB1.
FN1 activates the complex of ITGA4 + ITGB1.
SPP1 activates the complex of ITGA4 + ITGB1.
COL1A2 group activates ITGB1.
COL1A2 group activates the complex of ITGA11 + ITGB1.
FN1 activates the complex of ITGAV + ITGB1.
VTN activates the complex of ITGAV + ITGB5.
IBSP activates the complex of ITGAV + ITGB5.
SPP1 activates the complex of ITGAV + ITGB5.
FN1 activates the complex of ITGB6 + ITGAV.
THBS1 group activates CD36.
VWF activates the complex of GP9 + GP1BB + GP1BA + GP5.
FN1 activates ITGB1.
LAMA2 group activates the complex of ITGA6 + ITGB1.
SPP1 activates the complex of ITGAV + ITGB1.
VTN activates the complex of ITGAV + ITGB1.
TNN/TNR/103803116 [TN] activates the complex of ITGB6 + ITGAV.
COL1A2 group activates the complex of ITGB8 + ITGAV.
FN1 activates the complex of ITGB8 + ITGAV.
LAMA2 group activates the complex of ITGB8 + ITGAV.
LAMA2 group activates DAG1.
AGRN activates DAG1.
THBS1 group activates CD47.
LAMA2 group activates ITGB1.
FN1 activates ITGA4.
VTN activates the complex of ITGB8 + ITGAV.
LAMA2 group activates the complex of ITGB4 + ITGA6.
HMMR is linked to Hyaluronic acid via Hyaluronic acid.

Genes
COL1A2 (103800569): collagen alpha-2(I) chain [K06236]
103807837: collagen alpha-1(I) chain [K06236]
103797759: LOW QUALITY PROTEIN: collagen alpha-2(IV) chain-like [K06237]
COL4A6 (103797935): LOW QUALITY PROTEIN: collagen alpha-6(IV) chain [K06237]
COL4A5 (103810661): collagen alpha-5(IV) chain [K06237]
COL4A1 (103811200): collagen alpha-1(IV) chain [K06237]
103812170: collagen alpha-3(IV) chain-like [K06237]
COL6A3 (103804323): collagen alpha-3(VI) chain [K06238]
COL6A1 (103806073): LOW QUALITY PROTEIN: collagen alpha-1(VI) chain [K06238]
COL6A2 (103806074): collagen alpha-2(VI) chain [K06238]
COL9A3 (103797199): collagen alpha-3(IX) chain [K08131]
COL9A1 (103811254): collagen alpha-1(IX) chain [K08131]
COL9A2 (103811901): LOW QUALITY PROTEIN: collagen alpha-2(IX) chain [K08131]
LAMA2 (103800515): laminin subunit alpha-2 [K05637]
LAMA1 (103801527): LOW QUALITY PROTEIN: laminin subunit alpha-1 [K05637]
LAMA5 (103797989): laminin subunit alpha-5 [K06240]
LAMA3 (103801651): laminin subunit alpha-3 [K06240]
103811013: laminin subunit alpha-4-like [K06241]
LAMB3 (103808263): LOW QUALITY PROTEIN: laminin subunit beta-3 [K06244]
LAMB4 (103804101): laminin subunit beta-4 [K06245]
103800166: laminin subunit gamma-1-like [K05635]
LAMC3 (103802951): LOW QUALITY PROTEIN: laminin subunit gamma-3 [K06247]
CHAD (103808544): chondroadherin isoform X1 [K06248]
THBS1 (103808322): thrombospondin-1 [K16857]
COMP (103797742): cartilage oligomeric matrix protein [K04659]
THBS4 (103798285): LOW QUALITY PROTEIN: thrombospondin-4 [K04659]
THBS2 (103799103): thrombospondin-2 [K04659]
THBS3 (103803203): thrombospondin-3 [K04659]
FN1 (103810608): fibronectin [K05717]
SPP1 (103801437): osteopontin [K06250]
VTN (103805389): vitronectin [K06251]
103803116: tenascin-like [K06252]
TNN (103808002): tenascin-N [K06252]
TNR (103810114): LOW QUALITY PROTEIN: tenascin-R [K06252]
NPNT (103812124): nephronectin [K06824]
103810681: LOW QUALITY PROTEIN: extracellular matrix protein FRAS1-like [K23379]
FREM2 (103803518): FRAS1-related extracellular matrix protein 2 [K23380]
VWF (103806623): von Willebrand factor [K03900]
IBSP (103801439): bone sialoprotein 2 [K06253]
103801438: ovocleidin-116-like [K26442]
AGRN (103811278): agrin [K06254]
ITGA1 (103799521): integrin alpha-1 [K06480]
ITGA2 (103802387): integrin alpha-2 [K06481]
ITGA4 (103805888): integrin alpha-4 [K06483]
ITGA6 (103799794): integrin alpha-6 [K06485]
ITGA8 (103800118): integrin alpha-8 [K06584]
ITGA9 (103800700): integrin alpha-9 [K06585]
ITGA11 (103811776): integrin alpha-11 [K06587]
ITGAV (103804211): integrin alpha-V [K06487]
ITGB1 (103802727): integrin beta-1 [K05719]
ITGB3 (103806183): integrin beta-3 [K06493]
ITGB4 (103801101): integrin beta-4 [K06525]
ITGB5 (103798573): integrin beta-5 [K06588]
ITGB6 (103800426): integrin beta-6 [K06589]
ITGB8 (103805812): integrin beta-8 [K06591]
SDC1 (103810154): syndecan-1 [K06257]
SDC4 (103803393): syndecan-4 [K16338]
SV2C (103806966): synaptic vesicle glycoprotein 2C [K06258]
CD36 (103798167): LOW QUALITY PROTEIN: platelet glycoprotein 4 [K06259]
GP5 (103809922): platelet glycoprotein V [K06260]
GP1BA (103805074): LOW QUALITY PROTEIN: platelet glycoprotein Ib alpha chain [K06261]
GP1BB (103810181): platelet glycoprotein Ib beta chain [K06262]
GP9 (103807458): platelet glycoprotein IX [K06263]
DAG1 (103802037): dystroglycan [K06265]
CD47 (103800790): leukocyte surface antigen CD47 [K06266]
HMMR (103806712): hyaluronan mediated motility receptor [K06267]
